Organism: Hyaloperonospora arabidopsidis Emoy2. Proteins placed by automatic annotation (unreviewed entries).

Sub-pathway: acetoacetate and fumarate from L-phenylalanine
Step 2 of 6: tyrosine transaminase (EC 2.6.1.5); aromatic-amino-acid transaminase (EC 2.6.1.57). Genes: HpaG802703 (M4B8U6)
  L-tyrosine + 2-oxoglutarate = 3-(4-hydroxyphenyl)pyruvate + L-glutamate [RHEA:15093]
Step 6 of 6: fumarylacetoacetase (EC 3.7.1.2). Genes: HpaG801564 (M4B5L4)
  4-fumarylacetoacetate + H2O = acetoacetate + fumarate + H(+) [RHEA:10244]

Not placed at a step:
Other members. Genes: HpaG810344 (M4BV04), HpaG810345 (M4BV05)

Pathway: L-phenylalanine degradation (amino-acid degradation) in Hyaloperonospora arabidopsidis Emoy2.
